Pathway: Terpenoid backbone biosynthesis - Microlunatus sp. Gsoil 973
KEGG pathway micg00900
Organism: Microlunatus sp. Gsoil 973 (Prokaryotes > Bacteria > Actinomycetota > Microlunatus)
Projected from a reference pathway through KEGG orthologs, so not all of it need apply to this organism.
Class: Metabolism > Metabolism of terpenoids and polyketides

Terpenoids, also known as isoprenoids, are a large class of natural products consisting of isoprene (C5) units. There are two biosynthetic pathways, the mevalonate pathway and the non-mevalonate pathway or the MEP/DOXP pathway, for the terpenoid building blocks: isopentenyl diphosphate (IPP) and dimethylallyl diphosphate (DMAPP). The action of prenyltransferases then generates higher-order building blocks: geranyl diphosphate (GPP), farsenyl diphosphate (FPP), and geranylgeranyl diphosphate (GGPP), which are the precursors of monoterpenoids (C10), sesquiterpenoids (C15), and diterpenoids (C20), respectively. Condensation of these building blocks gives rise to the precursors of sterols (C30) and carotenoids (C40). The MEP/DOXP pathway is absent in higher animals and fungi, but in green plants the MEP/DOXP and mevalonate pathways co-exist in separate cellular compartments. The MEP/DOXP pathway, operating in the plastids, is responsible for the formation of essential oil monoterpenes and linalyl acetate, some sesquiterpenes, diterpenes, and carotenoids and phytol. The mevalonate pathway, operating in the cytosol, gives rise to triterpenes, sterols, and most sesquiterpenes.

## C10-C20 isoprenoid biosynthesis, bacteria (module M00364, complete in this genome)
1) Dimethylallyl diphosphate + Isopentenyl diphosphate => Geranyl diphosphate. Dimethylallyl diphosphate + Isopentenyl diphosphate <=> Diphosphate + Geranyl diphosphate (R01658, EC 2.5.1.1). Catalysed by geranylgeranyl diphosphate synthase, type I: GJV80_02745, GJV80_17625.
2) Geranyl diphosphate + Isopentenyl diphosphate => trans,trans-Farnesyl diphosphate. Geranyl diphosphate + Isopentenyl diphosphate <=> Diphosphate + trans,trans-Farnesyl diphosphate (R02003, EC 2.5.1.10). Catalysed by geranylgeranyl diphosphate synthase, type I: GJV80_02745, GJV80_17625.
3) trans,trans-Farnesyl diphosphate + Isopentenyl diphosphate => Geranylgeranyl diphosphate. trans,trans-Farnesyl diphosphate + Isopentenyl diphosphate <=> Diphosphate + Geranylgeranyl diphosphate (R02061, EC 2.5.1.29). Catalysed by geranylgeranyl diphosphate synthase, type I: GJV80_02745, GJV80_17625.

## C5 isoprenoid biosynthesis, non-mevalonate pathway (module M00096, partly present)
1) D-Glyceraldehyde 3-phosphate + Pyruvate <=> 1-Deoxy-D-xylulose 5-phosphate. Reaction R05636. No gene is listed for this step.
2) 1-Deoxy-D-xylulose 5-phosphate => 2-C-Methyl-D-erythritol 4-phosphate. 2-C-Methyl-D-erythritol 4-phosphate + NADP+ <=> 1-Deoxy-D-xylulose 5-phosphate + NADPH + H+ (R05688, EC 1.1.1.267). Catalysed by 1-deoxy-D-xylulose-5-phosphate reductoisomerase: GJV80_03595.
3) 2-C-Methyl-D-erythritol 4-phosphate => 4-(Cytidine 5'-diphospho)-2-C-methyl-D-erythritol. Reaction R05633. No gene is listed for this step.
4) 4-(Cytidine 5'-diphospho)-2-C-methyl-D-erythritol => 2-Phospho-4-(cytidine 5'-diphospho)-2-C-methyl-D-erythritol. 4-(Cytidine 5'-diphospho)-2-C-methyl-D-erythritol + ATP <=> 2-Phospho-4-(cytidine 5'-diphospho)-2-C-methyl-D-erythritol + ADP (R05634, EC 2.7.1.148). Catalysed by 4-diphosphocytidyl-2-C-methyl-D-erythritol kinase: GJV80_12895.
5) 2-Phospho-4-(cytidine 5'-diphospho)-2-C-methyl-D-erythritol => 2-C-Methyl-D-erythritol 2,4-cyclodiphosphate. 2-Phospho-4-(cytidine 5'-diphospho)-2-C-methyl-D-erythritol <=> 2-C-Methyl-D-erythritol 2,4-cyclodiphosphate + CMP (R05637, EC 4.6.1.12). Catalysed by 2-C-methyl-D-erythritol 2,4-cyclodiphosphate synthase: GJV80_13960.
6) 2-C-Methyl-D-erythritol 2,4-cyclodiphosphate => 1-Hydroxy-2-methyl-2-butenyl 4-diphosphate. 2-C-Methyl-D-erythritol 2,4-cyclodiphosphate + 2 Reduced ferredoxin <=> 1-Hydroxy-2-methyl-2-butenyl 4-diphosphate + H2O + 2 Oxidized ferredoxin (R08689, EC 1.17.7.1). Catalysed by (E)-4-hydroxy-3-methylbut-2-enyl-diphosphate synthase: ispG (GJV80_03605). Alternatively: 1-Hydroxy-2-methyl-2-butenyl 4-diphosphate + H2O + Oxidized flavodoxin <=> 2-C-Methyl-D-erythritol 2,4-cyclodiphosphate + Reduced flavodoxin (R10859, EC 1.17.7.3). Catalysed by (E)-4-hydroxy-3-methylbut-2-enyl-diphosphate synthase: ispG.
7) 1-Hydroxy-2-methyl-2-butenyl 4-diphosphate => Isopentenyl diphosphate. 1-Hydroxy-2-methyl-2-butenyl 4-diphosphate + 2 Reduced ferredoxin + 2 H+ <=> Isopentenyl diphosphate + 2 Oxidized ferredoxin + H2O (R05884, EC 1.17.7.4). Catalysed by 4-hydroxy-3-methylbut-2-en-1-yl diphosphate reductase: GJV80_12400.
8) Isopentenyl diphosphate <=> Dimethylallyl diphosphate (R01123, EC 5.3.3.2). Catalysed by isopentenyl-diphosphate Delta-isomerase: GJV80_17630.

## Further reactions
Acetyl-CoA <=> Acetoacetyl-CoA. 2 Acetyl-CoA <=> CoA + Acetoacetyl-CoA (R00238, EC 2.3.1.9). Catalysed by acetyl-CoA C-acetyltransferase: GJV80_05515.
Geranyl diphosphate + Isopentenyl diphosphate => 2-cis,6-trans-Farnesyl diphosphate. Geranyl diphosphate + Isopentenyl diphosphate <=> 2-cis,6-trans-Farnesyl diphosphate + Diphosphate (R08528, EC 2.5.1.68). Catalysed by short-chain Z-isoprenyl diphosphate synthase: uppS (GJV80_03230), GJV80_12455.
1-Hydroxy-2-methyl-2-butenyl 4-diphosphate => Dimethylallyl diphosphate. Dimethylallyl diphosphate + 2 Oxidized ferredoxin + H2O <=> 1-Hydroxy-2-methyl-2-butenyl 4-diphosphate + 2 Reduced ferredoxin + 2 H+ (R08210, EC 1.17.7.4). Catalysed by 4-hydroxy-3-methylbut-2-en-1-yl diphosphate reductase: GJV80_12400.

## Compounds on the reference map, across all species
Pyruvate; Acetyl-CoA; D-Glyceraldehyde 3-phosphate; Isopentenyl diphosphate; Dimethylallyl diphosphate; Acetoacetyl-CoA; Geranyl diphosphate; Geranylgeranyl diphosphate; (S)-3-Hydroxy-3-methylglutaryl-CoA; (R)-Mevalonate; trans,trans-Farnesyl diphosphate; (R)-5-Phosphomevalonate; (2E,6E)-Farnesol; (R)-5-Diphosphomevalonate; all-trans-Hexaprenyl diphosphate; cis-1,4-Polyisoprene; 2-trans,6-trans-Farnesal; all-trans-Nonaprenyl diphosphate; all-trans-Octaprenyl diphosphate; all-trans-Heptaprenyl diphosphate; Protein C-terminal S-farnesyl-L-cysteine; di-trans,poly-cis-Undecaprenyl diphosphate; Protein C-terminal S-farnesyl-L-cysteine methyl ester; Phytyl diphosphate; ditrans,polycis-Polyprenyl diphosphate; Polyprenol; 2-C-Methyl-D-erythritol 4-phosphate; 4-(Cytidine 5'-diphospho)-2-C-methyl-D-erythritol; 2-Phospho-4-(cytidine 5'-diphospho)-2-C-methyl-D-erythritol; 1-Deoxy-D-xylulose 5-phosphate; 2-C-Methyl-D-erythritol 2,4-cyclodiphosphate; 1-Hydroxy-2-methyl-2-butenyl 4-diphosphate; Isoprene; 2-cis,6-trans-Farnesyl diphosphate; all-trans-Decaprenyl diphosphate; trans,octacis-Decaprenyl diphosphate; Farnesylcysteine; 2-cis,6-cis-Farnesyl diphosphate; tritrans,heptacis-Undecaprenyl diphosphate; trans,polycis-Polyprenyl diphosphate; S-Farnesyl protein; trans,trans-Farnesyl phosphate; Isopentenyl phosphate; (R)-Mevalonate 3-phosphate; (R)-Mevalonate 3,5-bisphosphate; trans-Anhydromevalonate 5-phosphate

## Modules complete in this genome
C10-C20 isoprenoid biosynthesis, bacteria (M00364)
C10-C20 isoprenoid biosynthesis, archaea (M00365)

## Related pathways
Glycolysis / Gluconeogenesis; Ubiquinone and other terpenoid-quinone biosynthesis; Cysteine and methionine metabolism; Carotenoid biosynthesis
